EMBL GEMs Terribacillus aidingensis MP602: Phosphate and sulfur
Organism: Terribacillus aidingensis MP602
7 reactions and 1 gene.
The model file names no subsystems; reactions are grouped by the subsystem or pathway that their identifiers have in BiGG, VMH, KEGG or MetaCyc, so a group may be only a fragment of its pathway.

1. FMN dependent monooxygenase  ethanesulfonate (FDMO1)
   O2 + Ethanesulfonate + Flavin mononucleotide reduced => Acetaldehyde + FMN + H+ + H2O + Sulfite  (cytosol)
   Genes: WP_038559505.1

2. FmnRD dependent monooxygenase  methanesulfonate (FDMO_1)
   Methanesulfonate + O2 + Flavin mononucleotide reduced => Formaldehyde + FMN + H+ + H2O + Sulfite  (cytosol)
   Genes: WP_038559505.1

3. FMN dependent monooxygenase  butanesulfonate (FDMO2_1)
   O2 + Butanesulfonate + Flavin mononucleotide reduced => Butanal + FMN + H+ + H2O + Sulfite  (cytosol)
   Genes: WP_038559505.1

4. FMN dependent monooxygenase  hexanesulfonate (FDMO3_1)
   O2 + Flavin mononucleotide reduced + Hexanesulfonate => FMN + H+ + H2O + Sulfite + Hexanal  (cytosol)
   Genes: WP_038559505.1

5. FMN dependent monooxygenase  taurine (FDMO4_1)
   O2 + Taurine + Flavin mononucleotide reduced => FMN + H+ + H2O + Sulfite + Aminoacetaldehyde  (cytosol)
   Genes: WP_038559505.1

6. FMN dependent monooxygenase  sulfoacetate (FDMO5_1)
   O2 + Flavin mononucleotide reduced + Sulfoacetate => FMN + Glyoxylate + H+ + H2O + Sulfite  (cytosol)
   Genes: WP_038559505.1

7. FMN dependent monooxygenase  isethionate (FDMO6_1)
   O2 + Flavin mononucleotide reduced + Isethionate => FMN + Glycolaldehyde + H+ + H2O + Sulfite  (cytosol)
   Genes: WP_038559505.1